Organism: Elaeis guineensis
Source: MapMan bin assignment (PLAZA 5.0)

Genes assigned to this bin (6):
p5.00_sc00001_p0661, p5.00_sc00013_p0122, p5.00_sc00023_p0215, p5.00_sc00116_p0040, p5.00_sc00122_p0012, p5.00_sc00166_p0045

MapMan bin: Cell cycle organisation > cytokinesis > cell-plate formation > phragmoplastin (DRP1)
Identifier: 13.4.2.6
Parent bin: Cell cycle organisation > cytokinesis > cell-plate formation
